Arginine and proline metabolism - Rhizobium croatiense
KEGG pathway rct00330
Organism: Rhizobium croatiense (Prokaryotes > Bacteria > Alphaproteobacteria > Rhizobium)
Derived from the reference map by orthology, which does not show that the pathway is active here.
Class: Metabolism > Amino acid metabolism

Proline biosynthesis, glutamate => proline (module M00015, complete in this genome):
(1) L-Glutamate => L-Glutamyl 5-phosphate. ATP + L-Glutamate <=> ADP + L-Glutamyl 5-phosphate (R00239, EC 2.7.2.11). Catalysed by glutamate 5-kinase: proB (PYR68_19370).
(2) L-Glutamyl 5-phosphate => L-Glutamate 5-semialdehyde. L-Glutamate 5-semialdehyde + Orthophosphate + NADP+ <=> L-Glutamyl 5-phosphate + NADPH + H+ (R03313, EC 1.2.1.41). Catalysed by glutamate-5-semialdehyde dehydrogenase: PYR68_19375.
(3) L-Glutamate 5-semialdehyde <=> (S)-1-Pyrroline-5-carboxylate. L-Glutamate 5-semialdehyde <=> (S)-1-Pyrroline-5-carboxylate + H2O (R03314). Non-enzymatic.
(4) (S)-1-Pyrroline-5-carboxylate <=> L-Proline. L-Proline + NADP+ <=> (S)-1-Pyrroline-5-carboxylate + NADPH + H+ (R01251, EC 1.5.1.2). Catalysed by pyrroline-5-carboxylate reductase: proC (PYR68_13465).

Polyamine biosynthesis, arginine => ornithine => putrescine (module M00134, complete in this genome):
(1) L-Arginine => L-Ornithine. L-Arginine + H2O <=> L-Ornithine + Urea (R00551, EC 3.5.3.1). Catalysed by arginase: rocF (PYR68_18180).
(2) L-Ornithine => Putrescine. L-Ornithine <=> Putrescine + CO2 (R00670, EC 4.1.1.17). Catalysed by ornithine decarboxylase: odc2 (PYR68_16725).

Proline metabolism (module M00972, partly present):
(1) L-Ornithine <=> L-Glutamate 5-semialdehyde. L-Ornithine + 2-Oxoglutarate <=> L-Glutamate 5-semialdehyde + L-Glutamate (R00667, EC 2.6.1.13). Catalysed by ornithine--oxo-acid transaminase: rocD (PYR68_18185).
(2) L-Glutamate 5-semialdehyde <=> (S)-1-Pyrroline-5-carboxylate. L-Glutamate 5-semialdehyde <=> (S)-1-Pyrroline-5-carboxylate + H2O (R03314). Non-enzymatic.
(3) (S)-1-Pyrroline-5-carboxylate <=> L-Proline. L-Proline + NAD+ <=> (S)-1-Pyrroline-5-carboxylate + NADH + H+ (R01248, EC 1.5.1.2). Catalysed by pyrroline-5-carboxylate reductase: proC. Alternatively: Reaction R01251 (proC), as in step 4 of module M00015.
(4) L-Proline => (S)-1-Pyrroline-5-carboxylate. Reaction R01253. No gene is listed for this step.

Further reactions:
* Agmatine => Putrescine. Agmatine + H2O <=> Putrescine + Urea (R01157, EC 3.5.3.11). Catalysed by agmatinase: speB (PYR68_06150).
* gamma-L-Glutamylputrescine => gamma-Glutamyl-gamma-aminobutyraldehyde. gamma-L-Glutamylputrescine + H2O + Oxygen <=> gamma-Glutamyl-gamma-aminobutyraldehyde + Ammonia + Hydrogen peroxide (R07415, EC 1.4.3.-). Catalysed by gamma-glutamylputrescine oxidase: PYR68_01845.
* 4-Aminobutyraldehyde => 4-Aminobutanoate. 4-Aminobutyraldehyde + NAD+ + H2O <=> 4-Aminobutanoate + NADH + H+ (R02549, EC 1.2.1.19). Catalysed by aminobutyraldehyde dehydrogenase: PYR68_16910.
* Putrescine => 4-Aminobutyraldehyde. Putrescine + Pyruvate <=> 4-Aminobutyraldehyde + L-Alanine (R08714, EC 2.6.1.113). Catalysed by putrescine---pyruvate transaminase: PYR68_05015.
* Creatinine <=> Creatine. Creatinine + H2O <=> Creatine (R01884, EC 3.5.2.10). Catalysed by creatinine amidohydrolase: PYR68_16690.
* L-1-Pyrroline-3-hydroxy-5-carboxylate => Hydroxyproline. Hydroxyproline + NAD+ <=> L-1-Pyrroline-3-hydroxy-5-carboxylate + NADH + H+ (R03291, EC 1.5.1.2). Catalysed by pyrroline-5-carboxylate reductase: proC.
* L-1-Pyrroline-3-hydroxy-5-carboxylate => Hydroxyproline. Hydroxyproline + NADP+ <=> L-1-Pyrroline-3-hydroxy-5-carboxylate + NADPH + H+ (R03293, EC 1.5.1.2). Catalysed by pyrroline-5-carboxylate reductase: proC.
* L-erythro-4-Hydroxyglutamate => (4R)-4-Hydroxy-2-oxoglutarate. L-erythro-4-Hydroxyglutamate + 2-Oxoglutarate <=> (4R)-4-Hydroxy-2-oxoglutarate + L-Glutamate (R05052, EC 2.6.1.1). Catalysed by aspartate aminotransferase: PYR68_13375.
* L-erythro-4-Hydroxyglutamate => (4R)-4-Hydroxy-2-oxoglutarate. D-Aspartate + (4R)-4-Hydroxy-2-oxoglutarate <=> Oxaloacetate + L-erythro-4-Hydroxyglutamate (R05053, EC 2.6.1.21). Catalysed by D-alanine transaminase: PYR68_08415.
* Peptide => L-Proline. Peptide + H2O <=> L-Proline + Peptide (R00135, EC 3.4.11.5). Catalysed by proline iminopeptidase: pip (PYR68_05410).

Modules complete in this genome:
* Polyamine biosynthesis, arginine => ornithine => putrescine (M00134)
* Proline biosynthesis, glutamate => proline (M00015)
